A KEGG organism pathway
Organism: Chryseobacterium gallinarum (Prokaryotes > Bacteria > Bacteroidota > Chryseobacterium)
Derived from the reference map by orthology, which does not show that the pathway is active here.

[Reaction sequence 1]
(1) 5-Phospho-alpha-D-ribose 1-diphosphate + L-Glutamine => 5-Phosphoribosylamine. 5-Phosphoribosylamine + Diphosphate + L-Glutamate <=> L-Glutamine + 5-Phospho-alpha-D-ribose 1-diphosphate + H2O (R01072, EC 2.4.2.14). Catalysed by amidophosphoribosyltransferase: OK18_17600.
(2) 5-Phosphoribosylamine => 5'-Phosphoribosylglycinamide. ATP + 5-Phosphoribosylamine + Glycine <=> ADP + Orthophosphate + 5'-Phosphoribosylglycinamide (R04144, EC 6.3.4.13). Catalysed by phosphoribosylamine---glycine ligase: OK18_15415.
(3) 5'-Phosphoribosylglycinamide => 5'-Phosphoribosyl-N-formylglycinamide. 10-Formyltetrahydrofolate + 5'-Phosphoribosylglycinamide <=> Tetrahydrofolate + 5'-Phosphoribosyl-N-formylglycinamide (R04325, EC 2.1.2.2). Catalysed by phosphoribosylglycinamide formyltransferase 1: OK18_15405.
(4) 5'-Phosphoribosyl-N-formylglycinamide => 2-(Formamido)-N1-(5'-phosphoribosyl)acetamidine. ATP + 5'-Phosphoribosyl-N-formylglycinamide + L-Glutamine + H2O <=> ADP + Orthophosphate + 2-(Formamido)-N1-(5'-phosphoribosyl)acetamidine + L-Glutamate (R04463, EC 6.3.5.3). Catalysed by phosphoribosylformylglycinamidine synthase: OK18_20255.
(5) 2-(Formamido)-N1-(5'-phosphoribosyl)acetamidine => Aminoimidazole ribotide. ATP + 2-(Formamido)-N1-(5'-phosphoribosyl)acetamidine <=> ADP + Orthophosphate + Aminoimidazole ribotide (R04208, EC 6.3.3.1). Catalysed by phosphoribosylformylglycinamidine cyclo-ligase: OK18_15400.
(6) Aminoimidazole ribotide => 5-Carboxyamino-1-(5-phospho-D-ribosyl)imidazole. ATP + Aminoimidazole ribotide + HCO3- <=> ADP + Orthophosphate + 5-Carboxyamino-1-(5-phospho-D-ribosyl)imidazole (R07404, EC 6.3.4.18). Catalysed by 5-(carboxyamino)imidazole ribonucleotide synthase: OK18_01280.
(7) 5-Carboxyamino-1-(5-phospho-D-ribosyl)imidazole <=> 1-(5-Phospho-D-ribosyl)-5-amino-4-imidazolecarboxylate (R07405, EC 5.4.99.18). Catalysed by 5-(carboxyamino)imidazole ribonucleotide mutase: OK18_01250.
(8) 1-(5-Phospho-D-ribosyl)-5-amino-4-imidazolecarboxylate <=> 1-(5'-Phosphoribosyl)-5-amino-4-(N-succinocarboxamide)-imidazole. ATP + 1-(5-Phospho-D-ribosyl)-5-amino-4-imidazolecarboxylate + L-Aspartate <=> ADP + Orthophosphate + 1-(5'-Phosphoribosyl)-5-amino-4-(N-succinocarboxamide)-imidazole (R04591, EC 6.3.2.6). Catalysed by phosphoribosylaminoimidazole-succinocarboxamide synthase: OK18_17605.
(9) 1-(5'-Phosphoribosyl)-5-amino-4-(N-succinocarboxamide)-imidazole <=> 1-(5'-Phosphoribosyl)-5-amino-4-imidazolecarboxamide. 1-(5'-Phosphoribosyl)-5-amino-4-(N-succinocarboxamide)-imidazole <=> Fumarate + 1-(5'-Phosphoribosyl)-5-amino-4-imidazolecarboxamide (R04559, EC 4.3.2.2). Catalysed by adenylosuccinate lyase: OK18_20270.
(10) 1-(5'-Phosphoribosyl)-5-amino-4-imidazolecarboxamide => 1-(5'-Phosphoribosyl)-5-formamido-4-imidazolecarboxamide. 10-Formyltetrahydrofolate + 1-(5'-Phosphoribosyl)-5-amino-4-imidazolecarboxamide <=> Tetrahydrofolate + 1-(5'-Phosphoribosyl)-5-formamido-4-imidazolecarboxamide (R04560, EC 2.1.2.3). Catalysed by phosphoribosylaminoimidazolecarboxamide formyltransferase / IMP cyclohydrolase: OK18_15410.
(11) 1-(5'-Phosphoribosyl)-5-formamido-4-imidazolecarboxamide <=> IMP. IMP + H2O <=> 1-(5'-Phosphoribosyl)-5-formamido-4-imidazolecarboxamide (R01127, EC 3.5.4.10). Catalysed by phosphoribosylaminoimidazolecarboxamide formyltransferase / IMP cyclohydrolase: OK18_15410.

[Reaction sequence 2]
(1) IMP => Xanthosine 5'-phosphate. IMP + NAD+ + H2O <=> Xanthosine 5'-phosphate + NADH + H+ (R01130, EC 1.1.1.205). Catalysed by IMP dehydrogenase: OK18_05855.
(2) Xanthosine 5'-phosphate => GMP. ATP + Xanthosine 5'-phosphate + Ammonia <=> AMP + Diphosphate + GMP (R01230, EC 6.3.5.2). Catalysed by GMP synthase (glutamine-hydrolysing): guaA (OK18_15420). Alternatively: ATP + Xanthosine 5'-phosphate + L-Glutamine + H2O <=> AMP + Diphosphate + GMP + L-Glutamate (R01231, EC 6.3.5.2). Catalysed by GMP synthase (glutamine-hydrolysing): guaA.
(3) GMP <=> GDP. ATP + GMP <=> ADP + GDP (R00332, EC 2.7.4.8). Catalysed by guanylate kinase: OK18_03530.
(4) GDP <=> GTP. ATP + GDP <=> ADP + GTP (R00330, EC 2.7.4.6). Catalysed by nucleoside-diphosphate kinase: OK18_16525.

[Reaction sequence 3]
(1) IMP => N6-(1,2-Dicarboxyethyl)-AMP. GTP + IMP + L-Aspartate <=> GDP + Orthophosphate + N6-(1,2-Dicarboxyethyl)-AMP (R01135, EC 6.3.4.4). Catalysed by adenylosuccinate synthase: OK18_05330, OK18_07540, OK18_13205.
(2) N6-(1,2-Dicarboxyethyl)-AMP => AMP. N6-(1,2-Dicarboxyethyl)-AMP <=> Fumarate + AMP (R01083, EC 4.3.2.2). Catalysed by adenylosuccinate lyase: OK18_20270.
(3) AMP <=> ADP. ATP + AMP <=> 2 ADP (R00127, EC 2.7.4.3). Catalysed by adenylate kinase: OK18_13185.
(4) ADP <=> ATP. ATP + NDP <=> ADP + Nucleoside triphosphate (R00331, EC 2.7.4.6). Catalysed by nucleoside-diphosphate kinase: OK18_16525.

[Reaction sequence 4]
(1) ADP => dADP. dADP + Thioredoxin disulfide + H2O <=> Thioredoxin + ADP (R02017, EC 1.17.4.1). Catalysed by ribonucleoside-diphosphate reductase alpha chain: OK18_02740; ribonucleoside-diphosphate reductase beta chain: OK18_02730.
(2) dADP <=> dATP. ATP + dADP <=> ADP + dATP (R01137, EC 2.7.4.6). Catalysed by nucleoside-diphosphate kinase: OK18_16525.
(3) New starting compound: GDP => dGDP. dGDP + Thioredoxin disulfide + H2O <=> GDP + Thioredoxin (R02019, EC 1.17.4.1). Catalysed by ribonucleoside-diphosphate reductase alpha chain: OK18_02740; ribonucleoside-diphosphate reductase beta chain: OK18_02730.
(4) dGDP <=> dGTP. ATP + dGDP <=> ADP + dGTP (R01857, EC 2.7.4.6). Catalysed by nucleoside-diphosphate kinase: OK18_16525.
(5) New starting compound: CDP => dCDP. dCDP + Thioredoxin disulfide + H2O <=> Thioredoxin + CDP (R02024, EC 1.17.4.1). Catalysed by ribonucleoside-diphosphate reductase alpha chain: OK18_02740; ribonucleoside-diphosphate reductase beta chain: OK18_02730.
(6) dCDP => dCTP. ATP + dCDP <=> ADP + dCTP (R02326, EC 2.7.4.6). Catalysed by nucleoside-diphosphate kinase: OK18_16525.
(7) New starting compound: UDP => dUDP. dUDP + Thioredoxin disulfide + H2O <=> Thioredoxin + UDP (R02018, EC 1.17.4.1). Catalysed by ribonucleoside-diphosphate reductase alpha chain: OK18_02740; ribonucleoside-diphosphate reductase beta chain: OK18_02730.
(8) dUDP => dUTP. ATP + dUDP <=> ADP + dUTP (R02331, EC 2.7.4.6). Catalysed by nucleoside-diphosphate kinase: OK18_16525.

[Reaction sequence 5 (genes listed for only part of it)]
(1) AMP => IMP. Reaction R00181. No gene is listed for this step.
(2) IMP => Inosine. IMP + H2O <=> Inosine + Orthophosphate (R01126, EC 3.1.3.5). Catalysed by 5'-nucleotidase: OK18_12015; 5'/3'-nucleotidase: OK18_07720.
(3) From the substrate of step 1: AMP => Adenosine. AMP + H2O <=> Adenosine + Orthophosphate (R00183, EC 3.1.3.5). Catalysed by 5'-nucleotidase: OK18_12015; 5'/3'-nucleotidase: OK18_07720.
(4) Adenosine => Inosine. Adenosine + H2O <=> Inosine + Ammonia (R01560, EC 3.5.4.4). Catalysed by adenosine deaminase CECR1: OK18_20645.
(5) Inosine <=> Hypoxanthine. Inosine + Orthophosphate <=> Hypoxanthine + alpha-D-Ribose 1-phosphate (R01863, EC 2.4.2.1). Catalysed by purine-nucleoside phosphorylase: OK18_04790; purine-nucleoside phosphorylase: OK18_11735.
(6) Hypoxanthine => Xanthine. Reaction R01768 or R01769. No gene is listed for this step.
(7) Xanthine => Urate. Reaction R02103 or R02107. No gene is listed for this step.

[Reaction sequence 6 (genes listed for only part of it)]
(1) GMP => Guanosine. GMP + H2O <=> Guanosine + Orthophosphate (R01227, EC 3.1.3.5). Catalysed by 5'-nucleotidase: OK18_12015; 5'/3'-nucleotidase: OK18_07720.
(2) Guanosine <=> Guanine. Guanosine + Orthophosphate <=> Guanine + alpha-D-Ribose 1-phosphate (R02147, EC 2.4.2.1). Catalysed by purine-nucleoside phosphorylase: OK18_04790; purine-nucleoside phosphorylase: OK18_11735.
(3) Guanine => Xanthine. Reaction R01676. No gene is listed for this step.
(4) Xanthine => Urate. Reaction R02103 or R02107. No gene is listed for this step.

[Further reactions]
5-Hydroxyisourate => 5-Hydroxy-2-oxo-4-ureido-2,5-dihydro-1H-imidazole-5-carboxylate. 5-Hydroxyisourate + H2O <=> 5-Hydroxy-2-oxo-4-ureido-2,5-dihydro-1H-imidazole-5-carboxylate (R06601, EC 3.5.2.17). Catalysed by 5-hydroxyisourate hydrolase: OK18_19720.
D-Ribose 5-phosphate => 5-Phospho-alpha-D-ribose 1-diphosphate. ATP + D-Ribose 5-phosphate <=> AMP + 5-Phospho-alpha-D-ribose 1-diphosphate (R01049, EC 2.7.6.1). Catalysed by ribose-phosphate pyrophosphokinase: OK18_08670.
1-(5'-Phosphoribosyl)-5-amino-4-imidazolecarboxamide <=> 5-Amino-4-imidazolecarboxyamide. 1-(5'-Phosphoribosyl)-5-amino-4-imidazolecarboxamide + Diphosphate <=> 5-Amino-4-imidazolecarboxyamide + 5-Phospho-alpha-D-ribose 1-diphosphate (R04378, EC 2.4.2.7). Catalysed by adenine phosphoribosyltransferase: OK18_08580.
Hypoxanthine => IMP. IMP + Diphosphate <=> Hypoxanthine + 5-Phospho-alpha-D-ribose 1-diphosphate (R01132, EC 2.4.2.8). Catalysed by hypoxanthine phosphoribosyltransferase: OK18_13190.
Adenine <=> Deoxyadenosine. Deoxyadenosine + Orthophosphate <=> Adenine + 2-Deoxy-D-ribose 1-phosphate (R02557, EC 2.4.2.1). Catalysed by purine-nucleoside phosphorylase: OK18_04790; purine-nucleoside phosphorylase: OK18_11735.
Deoxyadenosine => dAMP. ATP + Deoxyadenosine <=> ADP + dAMP (R02089, EC 2.7.1.76). Catalysed by deoxyadenosine/deoxycytidine kinase: OK18_20325.
dAMP <=> dADP. ATP + dAMP <=> ADP + dADP (R01547, EC 2.7.4.3). Catalysed by adenylate kinase: OK18_13185.
dAMP <=> Deoxyadenosine. dAMP + H2O <=> Deoxyadenosine + Orthophosphate (R02088, EC 3.1.3.5). Catalysed by 5'-nucleotidase: OK18_12015; 5'/3'-nucleotidase: OK18_07720.
Deoxyadenosine => Deoxyinosine. Deoxyadenosine + H2O <=> Deoxyinosine + Ammonia (R02556, EC 3.5.4.4). Catalysed by adenosine deaminase CECR1: OK18_20645.
Deoxyinosine <=> Hypoxanthine. Deoxyinosine + Orthophosphate <=> Hypoxanthine + 2-Deoxy-D-ribose 1-phosphate (R02748, EC 2.4.2.1). Catalysed by purine-nucleoside phosphorylase: OK18_04790; purine-nucleoside phosphorylase: OK18_11735.
AMP <=> Adenine. AMP + Diphosphate <=> Adenine + 5-Phospho-alpha-D-ribose 1-diphosphate (R00190, EC 2.4.2.7). Catalysed by adenine phosphoribosyltransferase: OK18_08580.
Adenosine <=> Adenine. Adenosine + Orthophosphate <=> Adenine + alpha-D-Ribose 1-phosphate (R01561, EC 2.4.2.1). Catalysed by purine-nucleoside phosphorylase: OK18_04790; purine-nucleoside phosphorylase: OK18_11735.
Xanthine => Xanthosine 5'-phosphate. Xanthosine 5'-phosphate + Diphosphate <=> Xanthine + 5-Phospho-alpha-D-ribose 1-diphosphate (R02142, EC 2.4.2.8). Catalysed by hypoxanthine phosphoribosyltransferase: OK18_13190.
Xanthosine 5'-phosphate => Xanthosine. Xanthosine 5'-phosphate + H2O <=> Xanthosine + Orthophosphate (R02719, EC 3.1.3.5). Catalysed by 5'-nucleotidase: OK18_12015; 5'/3'-nucleotidase: OK18_07720.
Xanthosine <=> Xanthine. Xanthosine + Orthophosphate <=> Xanthine + alpha-D-Ribose 1-phosphate (R02297, EC 2.4.2.1). Catalysed by purine-nucleoside phosphorylase: OK18_04790; purine-nucleoside phosphorylase: OK18_11735.
Urea => HCO3- + Ammonia. Urea + 2 H2O <=> HCO3- + 2 Ammonia (R13420, EC 3.5.1.5). Catalysed by urease subunit alpha: ureC (OK18_01015); urease subunit beta: OK18_01020; urease subunit gamma: OK18_01025.
GMP => IMP. IMP + Ammonia + NADP+ <=> GMP + NADPH + H+ (R01134, EC 1.7.1.7). Catalysed by GMP reductase: OK18_07700.
Guanine => GMP. GMP + Diphosphate <=> Guanine + 5-Phospho-alpha-D-ribose 1-diphosphate (R01229, EC 2.4.2.8). Catalysed by hypoxanthine phosphoribosyltransferase: OK18_13190.
dGTP => dGMP. dGTP + H2O <=> dGMP + Diphosphate (R01855, EC 3.6.1.-). Catalysed by XTP/dITP diphosphohydrolase: OK18_14205.
dGMP <=> Deoxyguanosine. dGMP + H2O <=> Deoxyguanosine + Orthophosphate (R01968, EC 3.1.3.5). Catalysed by 5'-nucleotidase: OK18_12015; 5'/3'-nucleotidase: OK18_07720.
dGMP <=> dGDP. ATP + dGMP <=> ADP + dGDP (R02090, EC 2.7.4.8). Catalysed by guanylate kinase: OK18_03530.
N6-Succino-2-amino-2'-deoxyadenylate => dZMP. N6-Succino-2-amino-2'-deoxyadenylate <=> dZMP + Fumarate (R12851, EC 4.3.2.2). Catalysed by adenylosuccinate lyase: OK18_20270.
dZMP => dZDP. dZMP + ATP <=> dZDP + ADP (R12852, EC 2.7.4.8). Catalysed by guanylate kinase: OK18_03530.
dZDP => dZTP. dZDP + ATP <=> dZTP + ADP (R12853, EC 2.7.4.6). Catalysed by nucleoside-diphosphate kinase: OK18_16525.
Deoxyguanosine <=> Guanine. Deoxyguanosine + Orthophosphate <=> Guanine + 2-Deoxy-D-ribose 1-phosphate (R01969, EC 2.4.2.1). Catalysed by purine-nucleoside phosphorylase: OK18_04790; purine-nucleoside phosphorylase: OK18_11735.
dGTP => Deoxyguanosine. dGTP + H2O <=> Deoxyguanosine + Triphosphate (R01856, EC 3.1.5.1). Catalysed by dGTPase: OK18_19930.
GTP => Guanosine 3'-diphosphate 5'-triphosphate. ATP + GTP <=> AMP + Guanosine 3'-diphosphate 5'-triphosphate (R00429, EC 2.7.6.5). Catalysed by GTP diphosphokinase / guanosine-3',5'-bis(diphosphate) 3'-diphosphatase: OK18_15635.
Guanosine 3'-diphosphate 5'-triphosphate <=> Guanosine 3',5'-bis(diphosphate). Guanosine 3'-diphosphate 5'-triphosphate + H2O <=> Guanosine 3',5'-bis(diphosphate) + Orthophosphate (R03409, EC 3.6.1.11, 3.6.1.40). Catalysed by exopolyphosphatase / guanosine-5'-triphosphate,3'-diphosphate pyrophosphatase: OK18_02320.
Guanosine 3',5'-bis(diphosphate) <=> GDP. Guanosine 3',5'-bis(diphosphate) + H2O <=> GDP + Diphosphate (R00336, EC 3.1.7.2). Catalysed by GTP diphosphokinase / guanosine-3',5'-bis(diphosphate) 3'-diphosphatase: OK18_15635.
IDP <=> ITP. ATP + IDP <=> ADP + ITP (R00722, EC 2.7.4.6). Catalysed by nucleoside-diphosphate kinase: OK18_16525.
ITP => IMP. ITP + H2O <=> IMP + Diphosphate (R00720, EC 3.6.1.66). Catalysed by XTP/dITP diphosphohydrolase: OK18_14205.
alpha-D-Ribose 1-phosphate <=> D-Ribose 5-phosphate (R01057, EC 5.4.2.2). Catalysed by phosphoglucomutase: OK18_18345.
XTP => Xanthosine 5'-phosphate. XTP + H2O <=> Xanthosine 5'-phosphate + Diphosphate (R02720, EC 3.6.1.66). Catalysed by XTP/dITP diphosphohydrolase: OK18_14205.
dIDP <=> dITP. ATP + dIDP <=> ADP + dITP (R03530, EC 2.7.4.6). Catalysed by nucleoside-diphosphate kinase: OK18_16525.
dITP => 2'-Deoxyinosine 5'-phosphate. dITP + H2O <=> 2'-Deoxyinosine 5'-phosphate + Diphosphate (R03531, EC 3.6.1.66). Catalysed by XTP/dITP diphosphohydrolase: OK18_14205.
3'-AMP => Adenosine. 3'-AMP + H2O <=> Adenosine + Orthophosphate (R01562, EC 3.1.3.6). Catalysed by 5'/3'-nucleotidase: OK18_07720.
Guanosine 3'-phosphate => Guanosine. Guanosine 3'-phosphate + H2O <=> Guanosine + Orthophosphate (R02148, EC 3.1.3.6). Catalysed by 5'/3'-nucleotidase: OK18_07720.
Sulfate => Adenylyl sulfate. ATP + Sulfate <=> Diphosphate + Adenylyl sulfate (R00529, EC 2.7.7.4). Catalysed by sulfate adenylyltransferase subunit 1: OK18_08150; sulfate adenylyltransferase subunit 2: OK18_08145.

This pathway is Purine metabolism - Chryseobacterium gallinarum.
KEGG pathway cgn00230
Class: Metabolism > Nucleotide metabolism

[Modules complete in this genome]
De novo purine biosynthesis, PRPP + glutamine => IMP (M00048)
Adenine ribonucleotide biosynthesis, IMP => ADP,ATP (M00049)
Guanine ribonucleotide biosynthesis, IMP => GDP,GTP (M00050)
Deoxyribonucleotide biosynthesis, ADP/GDP/CDP/UDP => dATP/dGTP/dCTP/dUTP (M00053)
PRPP biosynthesis, ribose-5P => PRPP (M00005)
